2584944.3 (emmamglass/ProbioticsAndWomensHealth): Pantothenate and CoA biosynthesis
Organism: Sutterella faecalis
9 reactions and 7 genes.
The model file names no subsystems; reactions are grouped by the subsystem or pathway that their identifiers have in BiGG, VMH, KEGG or MetaCyc, so a group may be only a fragment of its pathway.
Gene identifiers with a prefix, such as sutk:FG381_07905, appear to be sequence matches in KEGG and can belong to other species.

reaction | equation | compartment | EC | gene rule | PMID
rxn02128_c: ATP:pantothenate 4'-phosphotransferase | Pantetheine + ATP <-> Phosphopantetheine + ADP + H+ | cytosol | 2.7.1.33, 2.7.1.34 | sutk:FG381_07905 | -
rxn32643_c: Pantetheine-Phosphate Adenylyltransferase | ATP + Phosphopantetheine -> Dephospho-CoA + PPi | cytosol | 2.7.7.3 | sutk:FG381_07480 | -
rxn33067_c: Dephospho-Coa Kinase | ATP + Dephospho-CoA -> ADP + CoA + H+ | cytosol | 2.7.1.24 | sutk:FG381_09155 or ntt:TAO_1727 | -
rxn12510_c: ATP:pantothenate 4'-phosphotransferase | PAN + ATP <-> 4-phosphopantothenate + ADP + H+ | cytosol | 2.7.1.33 | sutk:FG381_07905 | -
rxn09177_c: (R)-4'-Phosphopantothenate:L-Cysteine Ligase | 4-phosphopantothenate + CTP + L-Cysteine -> PPi + CMP + 2 H+ + (R)-4'-Phosphopantothenoyl-L-cysteine | cytosol | 6.3.2.5 | sutk:FG381_10175 | -
rxn03047_c: ATP:pantothenate 4'-phosphotransferase | N-Pantothenoylcysteine + ATP <-> (R)-4'-Phosphopantothenoyl-L-cysteine + ADP + H+ | cytosol | 2.7.1.33 | sutk:FG381_07905 | -
rxn02341_c: N-[(R)-4'-Phosphopantothenoyl]-L-cysteine carboxy-lyase | (R)-4'-Phosphopantothenoyl-L-cysteine + H+ -> CO2 + Phosphopantetheine | cytosol | 4.1.1.36 | sutk:FG381_10175 | -
rxn33164_c: Acetolactate Synthase | 2 Pyruvate + H+ -> ALCTT + CO2 | cytosol | 2.2.1.6 | rub:GBA63_11955 | -
rxn06023_c: CoA:apo-[acyl-carrier-protein] pantetheinephosphotransferase | apo-ACP + CoA <-> Adenosine 3-5-bisphosphate + ACP | cytosol | 2.7.8.-, 2.7.8.7 | sutk:FG381_11650 | -